L-cysteine biosynthesis in Trichinella pseudospiralis

Class: Amino-acid biosynthesis. Proteins placed by automatic annotation (unreviewed entries).

Sub-pathway: L-cysteine from L-homocysteine and L-serine
Step 1 of 2: cystathionine beta-synthase (EC 4.2.1.22). Genes: Cbs (T4D_6501, A0A0V0YAV2), Cbs (T4B_541, A0A0V1JEG7)
  L-homocysteine + L-serine = L,L-cystathionine + H2O [RHEA:10112]

Not placed at a step:
Other members. Genes: cth-2 (T4D_9993, A0A0V1FZY0), cth-2 (T4A_8762, A0A0V1KD19)
